D-ribose degradation in Luteimonas marina

Class: Carbohydrate metabolism. Proteins placed by automatic annotation (unreviewed entries).

Sub-pathway: D-ribose 5-phosphate from beta-D-ribopyranose
Step 2 of 2: ribokinase (EC 2.7.1.15). Genes: rbsK (FQY83_07160, A0A5C5U5B8)
  D-ribose + ATP = D-ribose 5-phosphate + ADP + H(+) [RHEA:13697]
